# External stimuli response > pathogen > defense mechanisms > WRKY33-dependent plant immunity > WRKY33-activating protein (SIB)

Organism: Dioscorea dumetorum
Source: MapMan bin assignment (PLAZA 5.0)

Genes assigned to this bin (3):
- DDU063G0018
- DDU256G0070
- DDU904G0010

Identifier: 26.9.3.3.2
Parent bin: External stimuli response > pathogen > defense mechanisms > WRKY33-dependent plant immunity
